Organism: Protomyces lactucae-debilis. Proteins placed by automatic annotation (unreviewed entries).

Sub-pathway: (4-hydroxyphenyl)pyruvate from prephenate (NADP(+) route)
Step 1 of 1: prephenate dehydrogenase (NADP(+)) (EC 1.3.1.13). Genes: BCR37DRAFT_380379 (A0A1Y2FC35)
  prephenate + NADP(+) = 3-(4-hydroxyphenyl)pyruvate + CO2 + NADPH [RHEA:21640]

Pathway: L-tyrosine biosynthesis (amino-acid biosynthesis) in Protomyces lactucae-debilis.
